Organism: Daucus carota
Source: MapMan bin assignment (PLAZA 5.0)

Hexose transporter (6):
DCAR_010457, DCAR_024693, DCAR_025908, DCAR_017185, DCAR_008460, DCAR_019260

Hexose transporter (3):
DCAR_014575 DCAR_005944 DCAR_018925

Inositol transporter (5):
DCAR_004897, DCAR_027900, DCAR_029919, DCAR_023382, DCAR_005509

Monosaccharide transporter (4):
DCAR_006269, DCAR_013938, DCAR_014302, DCAR_016794

Monosaccharide transporter (7):
DCAR_000470, DCAR_002431, DCAR_002432, DCAR_002765, DCAR_013823, DCAR_019533, DCAR_023278

Monosaccharide transporter (14):
DCAR_004142, DCAR_007392, DCAR_008074, DCAR_012286, DCAR_018087, DCAR_018088, DCAR_019350, DCAR_023466, DCAR_026284, DCAR_026888, DCAR_027189, DCAR_027544, DCAR_028676, DCAR_030624

Polyol/monosaccharide transporter (10):
DCAR_001568, DCAR_001593, DCAR_004111, DCAR_012997, DCAR_017256, DCAR_022104, DCAR_025925, DCAR_028708, DCAR_028996, DCAR_028997

MapMan bin: Solute transport > carrier-mediated transport > MFS superfamily > SP family
Identifier: 24.2.2.1
Parent bin: Solute transport > carrier-mediated transport > MFS superfamily
Child terms with annotated genes: Solute transport > carrier-mediated transport > MFS superfamily > SP family > hexose transporter (SGB/GlcT) (6); Solute transport > carrier-mediated transport > MFS superfamily > SP family > hexose transporter (VGT) (3); Solute transport > carrier-mediated transport > MFS superfamily > SP family > inositol transporter (INT) (5); Solute transport > carrier-mediated transport > MFS superfamily > SP family > monosaccharide transporter (AZT) (4); Solute transport > carrier-mediated transport > MFS superfamily > SP family > monosaccharide transporter (ERD6) (7); Solute transport > carrier-mediated transport > MFS superfamily > SP family > monosaccharide transporter (STP) (14); Solute transport > carrier-mediated transport > MFS superfamily > SP family > polyol/monosaccharide transporter (PLT) (10)
